Phospholipid metabolism in Candidatus Vesicomyidisocius calyptogenae

Class: Lipid metabolism. Proteins placed by automatic annotation (unreviewed entries).

Member: acyl phosphate:glycerol-3-phosphate acyltransferase (EC 2.3.1.275). Genes: plsY (COSY_0858, A5CVS0)
  an acyl phosphate + sn-glycerol 3-phosphate = a 1-acyl-sn-glycero-3-phosphate + phosphate [RHEA:34075]
